Pathway: Inositol phosphate metabolism - Lentilactobacillus terminaliae
KEGG pathway ltm00562
Organism: Lentilactobacillus terminaliae (Prokaryotes > Bacteria > Bacilli > Lentilactobacillus)
The steps and any description are KEGG's general ones. This genome's genes are matched to them by orthology.
Only part of this genome's gene assignments is listed here.
Class: Metabolism > Carbohydrate metabolism

## Reactions
* Glycerone phosphate => D-Glyceraldehyde 3-phosphate. D-Glyceraldehyde 3-phosphate <=> Glycerone phosphate (R01015, EC 5.3.1.1). Catalysed by triosephosphate isomerase (TIM): tpiA (O0236_004115).
